A KEGG organism pathway
Organism: Clavelina lepadiformis (light-bulb sea squirt) (Eukaryotes > Animals > other Chordates > Tunicates)
Genes are placed on KEGG's reference pathway by orthology. The organism may not use every step.
Only part of this genome's gene assignments is listed here.

Reaction sequence 1 (genes listed for only part of it)
1. L-Tryptophan => L-Formylkynurenine. Reaction R00678.
2. L-Formylkynurenine => L-Kynurenine. Reaction R01959.
3. L-Kynurenine => 3-Hydroxy-L-kynurenine. Reaction R01960.
4. 3-Hydroxy-L-kynurenine => 3-Hydroxyanthranilate. 3-Hydroxy-L-kynurenine + H2O <=> 3-Hydroxyanthranilate + L-Alanine (R02668, EC 3.7.1.3). Catalysed by kynureninase: 143465807.
5. 3-Hydroxyanthranilate => 2-Amino-3-carboxymuconate semialdehyde. 3-Hydroxyanthranilate + Oxygen <=> 2-Amino-3-carboxymuconate semialdehyde (R02665, EC 1.13.11.6). Catalysed by 3-hydroxyanthranilate 3,4-dioxygenase: 143471332.
6. 2-Amino-3-carboxymuconate semialdehyde => 2-Aminomuconate semialdehyde. 2-Amino-3-carboxymuconate semialdehyde <=> 2-Aminomuconate semialdehyde + CO2 (R04323, EC 4.1.1.45). Catalysed by aminocarboxymuconate-semialdehyde decarboxylase: 143460208.
7. 2-Aminomuconate semialdehyde => 2-Aminomuconate. 2-Aminomuconate semialdehyde + NAD+ + H2O <=> 2-Aminomuconate + H+ + NADH (R03889, EC 1.2.1.32). Catalysed by aminomuconate-semialdehyde dehydrogenase: 143450662.

Reaction sequence 2 (genes listed for only part of it)
1. L-Tryptophan => 5-Hydroxy-L-tryptophan. Tetrahydrobiopterin + L-Tryptophan + Oxygen <=> 5-Hydroxy-L-tryptophan + Dihydrobiopterin + H2O (R01814, EC 1.14.16.4). Catalysed by tryptophan 5-monooxygenase: 143446245.
2. 5-Hydroxy-L-tryptophan => Serotonin. 5-Hydroxy-L-tryptophan <=> Serotonin + CO2 (R02701, EC 4.1.1.28). Catalysed by aromatic-L-amino-acid/L-tryptophan decarboxylase: 143445175, 143470783.
3. Serotonin => N-Acetylserotonin. Reaction R02911.
4. N-Acetylserotonin => Melatonin. Reaction R03130.

Further reactions
- L-Tryptophan => Tryptamine. L-Tryptophan <=> Tryptamine + CO2 (R00685, EC 4.1.1.105, 4.1.1.28). Catalysed by aromatic-L-amino-acid/L-tryptophan decarboxylase: 143445175, 143470783.
- 3-Hydroxyanthranilate => Cinnavalininate. 2 3-Hydroxyanthranilate + 4 Oxygen <=> Cinnavalininate + 2 Superoxide + 2 Hydrogen peroxide + 2 H+ (R02670, EC 1.11.1.6). Catalysed by catalase: 143461529.
- Indole-3-acetaldehyde => Indole-3-acetate. Indole-3-acetaldehyde + NAD+ + H2O <=> Indole-3-acetate + NADH + H+ (R02678, EC 1.2.1.3). Catalysed by aldehyde dehydrogenase family 9 member A1: 143469793; aldehyde dehydrogenase family 7 member A1: 143463234.
- L-Formylkynurenine => Formylanthranilate. L-Formylkynurenine + H2O <=> Formylanthranilate + L-Alanine (R03936, EC 3.7.1.3). Catalysed by kynureninase: 143465807.
- L-Kynurenine => Anthranilate. L-Kynurenine + H2O <=> Anthranilate + L-Alanine (R00987, EC 3.7.1.3). Catalysed by kynureninase: 143465807.
- 2-Oxoadipate => Glutaryl-CoA. 2-Oxoadipate + CoA + NAD+ <=> Glutaryl-CoA + CO2 + NADH + H+ (R01933, EC 1.2.1.-). Catalysed by dihydrolipoyl dehydrogenase: 143450721; 2-oxoglutarate dehydrogenase E2 component (dihydrolipoamide succinyltransferase): 143468411; 2-oxoadipate dehydrogenase E1 component: 143468379.
- Glutaryl-CoA => Crotonoyl-CoA. Glutaryl-CoA + Electron-transferring flavoprotein <=> Crotonoyl-CoA + Reduced electron-transferring flavoprotein + CO2 (R02488, EC 1.3.8.6). Catalysed by glutaryl-CoA dehydrogenase: 143460416.
- Crotonoyl-CoA => (S)-3-Hydroxybutanoyl-CoA. (S)-3-Hydroxybutanoyl-CoA <=> Crotonoyl-CoA + H2O (R03026, EC 4.2.1.17). Catalysed by enoyl-CoA hydratase: 143451497; enoyl-CoA hydratase / long-chain 3-hydroxyacyl-CoA dehydrogenase: 143450153.
- (S)-3-Hydroxybutanoyl-CoA => Acetoacetyl-CoA. (S)-3-Hydroxybutanoyl-CoA + NAD+ <=> Acetoacetyl-CoA + NADH + H+ (R01975, EC 1.1.1.35). Catalysed by 3-hydroxyacyl-CoA dehydrogenase: 143447912.
- 5-Hydroxykynurenine => 5-Hydroxykynurenamine. 5-Hydroxykynurenamine + CO2 <=> 5-Hydroxykynurenine (R04909, EC 4.1.1.28). Catalysed by aromatic-L-amino-acid/L-tryptophan decarboxylase: 143445175, 143470783.
- 5-Hydroxyindoleacetaldehyde => 5-Hydroxyindoleacetate. 5-Hydroxyindoleacetaldehyde + NAD+ + H2O <=> 5-Hydroxyindoleacetate + H+ + NADH (R04903, EC 1.2.1.3). Catalysed by aldehyde dehydrogenase family 9 member A1: 143469793; aldehyde dehydrogenase family 7 member A1: 143463234.
- Melatonin => 6-Hydroxymelatonin. Melatonin + [Reduced NADPH---hemoprotein reductase] + Oxygen <=> 6-Hydroxymelatonin + [Oxidized NADPH---hemoprotein reductase] + H2O (R03629, EC 1.14.14.1). Catalysed by cytochrome P450 family 1 subfamily B1: 143450679.

Name of this pathway: Tryptophan metabolism - Clavelina lepadiformis (light-bulb sea squirt)
KEGG pathway clep00380
Class: Metabolism > Amino acid metabolism

Modules complete in this genome
- Tryptophan metabolism, tryptophan => kynurenine => 2-aminomuconate (M00038)
- NAD biosynthesis, tryptophan => quinolinate => NAD (M00912)
